Ligand: B7ZZU0
Organism: Zea mays

Receptors in cell-cell communication lists:
- A0A3L6DUX6: listed by PlantPhoneDB; from orthologs
- A0A3L6FG49: listed by PlantPhoneDB; from orthologs
- B6TR04: listed by PlantPhoneDB; from orthologs
- LOC100277220: listed by PlantPhoneDB; from orthologs